S-adenosyl-L-methionine biosynthesis in Algoriphagus antarcticus

Class: Amino-acid biosynthesis. Proteins placed by automatic annotation (unreviewed entries).

Sub-pathway: S-adenosyl-L-methionine from L-methionine
Step 1 of 1: methionine adenosyltransferase (EC 2.5.1.6). Genes: metK (C8N25_1036, A0A3E0E3K6)
  L-methionine + ATP + H2O = S-adenosyl-L-methionine + phosphate + diphosphate [RHEA:21080]
